MapMan bin: External stimuli response > pathogen > defense mechanisms > systemic acquired resistance (SAR) > regulatory protein (CBP60/SARD)
Species: Solanum lycopersicum
Database: MapMan bin assignment (PLAZA 5.0)
Identifier: 26.9.3.1.4
Parent bin: External stimuli response > pathogen > defense mechanisms > systemic acquired resistance (SAR)

Genes assigned to this bin (12):
- LOC101245373 (calmodulin-binding protein 60 D)
- LOC101248289 (calmodulin-binding protein 60 A-like)
- LOC101248759 (protein SAR DEFICIENT 1)
- LOC101255079 (calmodulin-binding protein 60 A-like)
- LOC101255381 (calmodulin-binding protein 60 A-like)
- LOC101255677 (calmodulin-binding protein 60 B)
- LOC101255950 (calmodulin-binding protein 60 B)
- LOC101256262 (protein SAR DEFICIENT 1-like)
- LOC101256576 (calmodulin-binding protein 60 A)
- LOC101267354 (calmodulin-binding protein 60 B)
- LOC101268806 (calmodulin-binding protein 60 D)
- Solyc03g113940.4
